Organism: Saccharomonospora amisosensis. Proteins placed by automatic annotation (unreviewed entries).

Sub-pathway: glycine from L-serine
Step 1 of 1: glycine hydroxymethyltransferase (EC 2.1.2.1). Genes: glyA (FHU38_000423, A0A7X5ULW3), glyA (FHU38_003501, A0A7X5US21)
  (6R)-5,10-methylene-5,6,7,8-tetrahydrofolate + glycine + H2O = (6S)-5,6,7,8-tetrahydrofolate + L-serine [RHEA:15481]

Pathway: glycine biosynthesis (amino-acid biosynthesis) in Saccharomonospora amisosensis.
